# Chromatin organisation > post-translational histone modification > histone deacetylation > HD1 histone deacetylase family

Organism: Cucumis sativus L.
Source: MapMan bin assignment (PLAZA 5.0)

Chromatin organisation > post-translational histone modification > histone deacetylation > HD1 histone deacetylase family > class-I histone deacetylase activities (17):
CsaV3_2G019660, CsaV3_5G032000, CsaV3_1G015200, CsaV3_3G009410, CsaV3_4G005860, CsaV3_1G001190, CsaV3_3G003440, CsaV3_7G002280, CsaV3_5G036430, CsaV3_6G009890, CsaV3_5G025770, CsaV3_6G043670, CsaV3_3G044890, CsaV3_2G028460, CsaV3_UNG232240, CsaV3_6G014830, CsaV3_5G025460

Chromatin organisation > post-translational histone modification > histone deacetylation > HD1 histone deacetylase family > class-II histone deacetylase (5):
- CsaV3_UNG232240
- CsaV3_1G043530
- CsaV3_1G002870
- CsaV3_1G015200
- CsaV3_6G041560

Chromatin organisation > post-translational histone modification > histone deacetylation > HD1 histone deacetylase family > class-III histone deacetylase (1):
- CsaV3_4G035570

Identifier: 12.3.2.1
Parent bin: Chromatin organisation > post-translational histone modification > histone deacetylation
Child terms with annotated genes: Chromatin organisation > post-translational histone modification > histone deacetylation > HD1 histone deacetylase family > class-I histone deacetylase activities (17); Chromatin organisation > post-translational histone modification > histone deacetylation > HD1 histone deacetylase family > class-II histone deacetylase (5); Chromatin organisation > post-translational histone modification > histone deacetylation > HD1 histone deacetylase family > class-III histone deacetylase (1)
